Organism: Bifidobacterium breve 689b
Source: Bifidobacterium_breve_689b_PGDB PathoLogic 1.0 (computationally predicted pathway/genome database)

Reaction steps:
1. H2O + a phosphate monoester => an alcohol + phosphate (EC 3.1.3.2)
   enzyme: Acid phosphatase, encoded by gpm2 (KFKCNJGC_01918)

Genes (1): gpm2

The pathway described above is: phosphate acquisition

Identifier: PWY-6348
Pathway class: Phosphorus Compound Metabolism
Evidence: computational
